# Protein translocation > mitochondrion > inner mitochondrion membrane presequence-dependent insertion system > membrane insertase (Oxa1)

Organism: Populus trichocarpa
Source: MapMan bin assignment (PLAZA 5.0)

Genes assigned to this bin (3):
- LOC18099946 (mitochondrial inner membrane protein OXA1)
- LOC7472707 (mitochondrial inner membrane protein OXA1)
- LOC7490484 (mitochondrial inner membrane protein OXA1)

Identifier: 23.2.5.1
Parent bin: Protein translocation > mitochondrion > inner mitochondrion membrane presequence-dependent insertion system
